Organism: Brassica oleracea
Source: MapMan bin assignment (PLAZA 5.0)

Genes assigned to this bin (5):
BolC1t01230H, BolC9t54487H, BolC4t23074H, BolC4t22523H, BolC3t19813H

MapMan bin: Cytoskeleton organisation > microfilament network > actin polymerisation > SCAR/WAVE ARP2/3-activating complex > component SCAR
Identifier: 20.2.2.2.4
Parent bin: Cytoskeleton organisation > microfilament network > actin polymerisation > SCAR/WAVE ARP2/3-activating complex
